Organism: Daucus carota subsp. Sativus
Source: CarrotCyc enzyme list, placed on PMN pathways by enzyme name (computationally predicted pathway/genome database)

Steps:
1. uridine + H2O => D-ribofuranose + uracil (EC 3.2.2.3)
   enzyme: uridine nucleosidase, encoded by DCAR_020763
   follows step 3
2. 5-phospho-α-D-ribose 1-diphosphate + uracil => diphosphate + UMP (EC 2.4.2.9)
   enzyme: uracil phosphoribosyltransferase, encoded by DCAR_012131, DCAR_015092, DCAR_011317, DCAR_015065, DCAR_013264, DCAR_028771
3. UMP + H2O => uridine + phosphate (EC 3.1.3.5)
   no enzyme is linked to this step in the database
   follows step 4
4. uridine + GTP => H+ + UMP + GDP (EC 2.7.1.48)
   no enzyme is linked to this step in the database

Genes (7): DCAR_020763, DCAR_012131, DCAR_015092, DCAR_011317, DCAR_015065, DCAR_013264, DCAR_028771

This is the pathway pyrimidine salvage pathway

Identifier: PWYQT-4445
Pathway class: Pyrimidine Nucleotide Biosynthesis
Linked pathways: 5-phospho-α-D-ribose 1-diphosphate -> PRPP biosynthesis; UMP -> UMP biosynthesis I

Summary (from the reference record of this pathway):
General background: Pyrimidine nucleotide are essential compounds required in a plethora of metabolic events that ensure normal growth, development and reproduction of plants [PMID 16669783]. As true for the nucleotides fabricated in the superpathway of purine nucleotides de novo biosynthesis I pyrimidines are produced in a energy consuming biosynthetic pathway (see UMP biosynthesis), hence plants have developed ways to recycle nucleosides and components in metabolic low-cost pathways such as in the pyrimidine salvage pathway (this pathway). It appears that a tight correlation exists in plants which connects pyrimidine de novo biosynthesis and salvage pathway in a coordinately regulated manner [PMID 15820655]. When cells are at rest the demand for nucleotides can be generally satisfied by reusing preformed nucleosides and bases through the corresponding salvage pathways. It has also been reported that in time of high requisition such as germination, pollen tube growth, flowering, and seed set the salvage pathway appears to be the preferred source for nucleotide production during the first few hours which only later on switches over to the de novo biosynthesis of pyrimidine nucleotides [PMID 14977572]. About the pathway: Uridine 5'-monophosphate (UMP) is the end product of the de novo biosynthesis. UMP can be recycled via two compounds involved in pyrimidine metabolism, i.e. the base uracil and the nucleoside uridine. Uracil is the only base that can be directly reused whereas pyrimidine nucleosides such as uridine and cytidine are restored to their corresponding nucleotides UMP and CMP, respectively [PMID 5075284]. The only enzyme that has been functionally characterized in the Arabidopsis pathway is the bi-functional uridine kinase/ uracil phosphoribosyltransferase (AtUK/UPRT1). The uridine kinase activity was found in the N-terminal region of the gene whereas the uracil phosphoribosyltransferase activity was located in the C-terminal region. The molecular function of UK, i.e. catalyzing the formation of uridine 5'-monophosphate (UMP) from uridine and adenine 5'-triphosphate (ATP) and UPRT, i.e. catalyzing the formation of UMP from uracil and phosphoribosyl-α-1-pyrophosphate (PRPP), respectively was confirmed in mutants and double mutants of E. coli [PMID 17143579]. It has been shown that certain enzymes involved in salvage pathways e.g. uracil phosphoribosyltransferase (UPRT) exist in small gene families in plants with the isoforms being differentially expressed either in the cytosol or plastids [PMID 15806101] [PMID 14593172]. The two other enzymes of the Arabidopsis pyrimidine salvage pathway, i.e. the pyrimidin specific 5'-nucleotidase (EC 3.1.3.5) and the uridine nucleosidase (EC 3.2.2.3) have not yet been cloned and remain to be characterized.
